Organism: Arabidopsis thaliana
Source: MapMan bin assignment (MapMan store resource 532)

Genes assigned to this bin (2):
- AT4G31010 (RNA-binding CRS1 / YhbY (CRM) domain-containing protein)
- AT5G54890 (RNA-binding CRS1 / YhbY (CRM) domain-containing protein)

MapMan bin: RNA processing > organelle machinery > pre-RNA splicing > mitochondrial RNA splicing > splicing factor (mCSF)
Identifier: 16.6.1.2.9
Parent bin: RNA processing > organelle machinery > pre-RNA splicing > mitochondrial RNA splicing
